Clusters of the STRING functional association network
Organism: Chara braunii

Protein ufmylation: CBR_g37394, CBR_g777, CBR_g3749, CBR_g8852, CBR_g29437, CBR_g44443
Mitochondrial calcium ion transport, and Peptidase S54, rhomboid: CBR_g49906, CBR_g8658, CBR_g18629, CBR_g20418, CBR_g26107, CBR_g26105, CBR_g32425, CBR_g51123, CBR_g57074, CBR_g57076, CBR_g4372, CBR_g4874, CBR_g10946, CBR_g12098, CBR_g12386, CBR_g12581, CBR_g12743, CBR_g17733, CBR_g17930, CBR_g19537, CBR_g19880, CBR_g27953, CBR_g27947, CBR_g29689, CBR_g30242, CBR_g30423, CBR_g30610, CBR_g34462, CBR_g34468, CBR_g36283, CBR_g36453, CBR_g39893, CBR_g41291, CBR_g45455, CBR_g52691, CBR_g52689, CBR_g54102, CBR_g54779, CBR_g60144, CBR_g72715
Mitochondrial calcium ion transport, and Peptidase S54, rhomboid: CBR_g49906, CBR_g8658, CBR_g26107, CBR_g26105, CBR_g32425, CBR_g51123, CBR_g57076, CBR_g4372, CBR_g4874, CBR_g10946, CBR_g12386, CBR_g12581, CBR_g12743, CBR_g17733, CBR_g17930, CBR_g19537, CBR_g19880, CBR_g27953, CBR_g27947, CBR_g29689, CBR_g30242, CBR_g30423, CBR_g30610, CBR_g34462, CBR_g36283, CBR_g36453, CBR_g39893, CBR_g41291, CBR_g45455, CBR_g52691, CBR_g52689, CBR_g54102, CBR_g54779, CBR_g60144, CBR_g72715
Mitochondrial calcium ion transport: CBR_g49906, CBR_g8658, CBR_g26107, CBR_g26105, CBR_g32425, CBR_g4372, CBR_g4874, CBR_g10946, CBR_g12386, CBR_g12581, CBR_g12743, CBR_g17733, CBR_g17930, CBR_g19537, CBR_g27953, CBR_g27947, CBR_g29689, CBR_g30242, CBR_g30423, CBR_g36283, CBR_g39893, CBR_g41291, CBR_g45455, CBR_g52691, CBR_g52689, CBR_g54102, CBR_g54779, CBR_g60144, CBR_g72715
Mitochondrial calcium ion transport: CBR_g49906, CBR_g8658, CBR_g26107, CBR_g26105, CBR_g4372, CBR_g4874, CBR_g10946, CBR_g12581, CBR_g17733, CBR_g17930, CBR_g19537, CBR_g27953, CBR_g27947, CBR_g29689, CBR_g30242, CBR_g30423, CBR_g36283, CBR_g39893, CBR_g45455, CBR_g54102, CBR_g54779, CBR_g72715
Mitochondrial calcium ion transport: CBR_g8658, CBR_g26107, CBR_g4372, CBR_g4874, CBR_g10946, CBR_g12581, CBR_g17733, CBR_g27953, CBR_g27947, CBR_g29689, CBR_g30242, CBR_g36283, CBR_g39893, CBR_g54102, CBR_g54779, CBR_g72715
Mitochondrial calcium ion transport: CBR_g8658, CBR_g26107, CBR_g4874, CBR_g10946, CBR_g12581, CBR_g27953, CBR_g27947, CBR_g36283, CBR_g54102, CBR_g72715
Prohibitin, and Tail specific protease: CBR_g26107, CBR_g4874, CBR_g27953, CBR_g54102, CBR_g72715
Protein targeting to mitochondrion, and Sulfhydryl oxidase ALR/ERV: CBR_g28554, CBR_g38608, CBR_g48723, CBR_g57825, CBR_g2851, CBR_g3168, CBR_g6321, CBR_g6531, CBR_g8266, CBR_g19040, CBR_g19503, CBR_g19884, CBR_g20300, CBR_g23045, CBR_g23990, CBR_g30902, CBR_g31027, CBR_g32607, CBR_g38847, CBR_g45372, CBR_g46834, CBR_g55789, CBR_g57221
Protein targeting to mitochondrion, and Sulfhydryl oxidase ALR/ERV: CBR_g28554, CBR_g38608, CBR_g48723, CBR_g2851, CBR_g3168, CBR_g6321, CBR_g6531, CBR_g8266, CBR_g19040, CBR_g19503, CBR_g19884, CBR_g20300, CBR_g30902, CBR_g32607, CBR_g38847, CBR_g46834, CBR_g55789, CBR_g57221
TIM23 mitochondrial import inner membrane translocase complex, and Protein insertion into mitochondrial inner membrane: CBR_g38608, CBR_g48723, CBR_g3168, CBR_g6321, CBR_g6531, CBR_g8266, CBR_g19040, CBR_g19503, CBR_g19884, CBR_g30902, CBR_g32607, CBR_g46834, CBR_g55789
TIM23 mitochondrial import inner membrane translocase complex: CBR_g38608, CBR_g6321, CBR_g6531, CBR_g8266, CBR_g19503, CBR_g19884, CBR_g30902, CBR_g55789
Tim10-like, and Mitochondrion targeting sequence binding: CBR_g48723, CBR_g3168, CBR_g19040, CBR_g32607, CBR_g46834
Protein transport by the Tat complex, and 60Kd inner membrane protein: CBR_g19219, CBR_g49097, CBR_g20020, CBR_g20997, CBR_g40498
Mixed, incl. trans-Golgi Network Vesicle Budding, and Magnesium transporter MRS2-like: CBR_g15947, CBR_g23803, CBR_g40303, CBR_g40895, CBR_g45195, CBR_g45695, CBR_g49116, CBR_g49493, CBR_g51986, CBR_g54210, CBR_g72675, CBR_g74628, CBR_g70740, CBR_g629, CBR_g758, CBR_g800, CBR_g3821, CBR_g4059, CBR_g8142, CBR_g12224, CBR_g19982, CBR_g20013, CBR_g24146, CBR_g27867, CBR_g27938, CBR_g29663, CBR_g30935, CBR_g34164, CBR_g34330, CBR_g40652, CBR_g45498, CBR_g48224, CBR_g48514, CBR_g48546, CBR_g48793, CBR_g49624, CBR_g49616, CBR_g50094, CBR_g50868, CBR_g50859, CBR_g54101, CBR_g60143
Mixed, incl. trans-Golgi Network Vesicle Budding, and Cytoprotection by HMOX1: CBR_g45195, CBR_g45695, CBR_g49116, CBR_g49493, CBR_g51986, CBR_g54210, CBR_g629, CBR_g758, CBR_g800, CBR_g3821, CBR_g4059, CBR_g12224, CBR_g19982, CBR_g24146, CBR_g27867, CBR_g27938, CBR_g29663, CBR_g30935, CBR_g34164, CBR_g34330, CBR_g40652, CBR_g45498, CBR_g48224, CBR_g48514, CBR_g49624, CBR_g49616, CBR_g54101, CBR_g60143
Mixed, incl. Cytoprotection by HMOX1, and Mitochondrial proton-transporting ATP synthase complex assembly: CBR_g45195, CBR_g45695, CBR_g49116, CBR_g49493, CBR_g51986, CBR_g54210, CBR_g629, CBR_g758, CBR_g800, CBR_g3821, CBR_g4059, CBR_g12224, CBR_g19982, CBR_g24146, CBR_g27867, CBR_g27938, CBR_g29663, CBR_g34330, CBR_g40652, CBR_g45498, CBR_g48514, CBR_g49624, CBR_g54101
Mixed, incl. Mitochondrial proton-transporting ATP synthase complex assembly, and Cytoprotection by HMOX1: CBR_g45195, CBR_g45695, CBR_g51986, CBR_g54210, CBR_g629, CBR_g758, CBR_g800, CBR_g3821, CBR_g4059, CBR_g12224, CBR_g24146, CBR_g27938, CBR_g40652, CBR_g45498, CBR_g48514, CBR_g49624, CBR_g54101
Mixed, incl. Cytoprotection by HMOX1, and Heme biosynthesis: CBR_g45695, CBR_g51986, CBR_g629, CBR_g800, CBR_g3821, CBR_g12224, CBR_g24146, CBR_g27938, CBR_g40652, CBR_g49624
Mixed, incl. SURF1 family, and Regulation of proton transport: CBR_g51986, CBR_g629, CBR_g800, CBR_g3821, CBR_g24146
Mitochondrial proton-transporting ATP synthase complex assembly, and Respiratory chain complex III assembly: CBR_g45195, CBR_g54210, CBR_g4059, CBR_g48514, CBR_g54101
Integral component of mitochondrial inner membrane, and trans-Golgi Network Vesicle Budding: CBR_g30935, CBR_g34164, CBR_g48224, CBR_g49616, CBR_g60143
Magnesium transporter MRS2-like, and Transcription coactivator activity: CBR_g74628, CBR_g8142, CBR_g48546, CBR_g48793, CBR_g50094, CBR_g50868
Mitochondrial carrier protein, and Pumilio, RNA binding domain: CBR_g38449, CBR_g46233, CBR_g17571, CBR_g19105, CBR_g30002, CBR_g30103, CBR_g31439, CBR_g37220, CBR_g44453, CBR_g48166
Pumilio, RNA binding domain, and Mitochondrial carrier protein: CBR_g38449, CBR_g17571, CBR_g19105, CBR_g30103, CBR_g44453
Mixed, incl. Metalloenzyme, LuxS/M16 peptidase-like, and Protein O-GlcNAc transferase activity: CBR_g32299, CBR_g21825, CBR_g23280, CBR_g29853, CBR_g38073, CBR_g45246, CBR_g48708, CBR_g51118, CBR_g54949, CBR_g11212, CBR_g17894, CBR_g27959, CBR_g29721, CBR_g30524, CBR_g30953, CBR_g30954, CBR_g38241, CBR_g38872, CBR_g42087, CBR_g45509, CBR_g46312, CBR_g46307, CBR_g46835, CBR_g49621, CBR_g49619, CBR_g50872, CBR_g53546, CBR_g53548
Metalloenzyme, LuxS/M16 peptidase-like, and Metalloendopeptidase activity: CBR_g29853, CBR_g45246, CBR_g51118, CBR_g17894, CBR_g30953, CBR_g30954, CBR_g38872, CBR_g42087, CBR_g45509, CBR_g49621, CBR_g49619, CBR_g53548
Metalloenzyme, LuxS/M16 peptidase-like, and Peroxisomal protein import: CBR_g51118, CBR_g30953, CBR_g30954, CBR_g42087, CBR_g53548
Peptidase M16, middle/third domain, and Peptidase M16C associated: CBR_g29853, CBR_g45246, CBR_g38872, CBR_g49621, CBR_g49619
Mixed, incl. Protein O-GlcNAc transferase activity, and Histone H4-K5 acetylation: CBR_g32299, CBR_g48708, CBR_g54949, CBR_g11212, CBR_g29721, CBR_g30524, CBR_g46312, CBR_g46307, CBR_g46835, CBR_g50872
Mixed, incl. Histone H4-K5 acetylation, and Ino80 complex: CBR_g32299, CBR_g48708, CBR_g54949, CBR_g29721, CBR_g46835
Cellular copper ion homeostasis, and Rhomboid family: CBR_g12522, CBR_g50330, CBR_g457, CBR_g2714, CBR_g3657, CBR_g3908, CBR_g10993, CBR_g11172, CBR_g19877, CBR_g24185, CBR_g26284, CBR_g26322, CBR_g35010, CBR_g36446, CBR_g36774, CBR_g45574, CBR_g47146, CBR_g50182, CBR_g52147, CBR_g53734, CBR_g59537
Cellular copper ion homeostasis, and Rhomboid family: CBR_g12522, CBR_g2714, CBR_g3657, CBR_g10993, CBR_g11172, CBR_g19877, CBR_g26284, CBR_g35010, CBR_g36446, CBR_g36774, CBR_g45574, CBR_g47146, CBR_g50182, CBR_g52147, CBR_g53734, CBR_g59537
Mixed, incl. Rhomboid family, and Nonaspanin (TM9SF): CBR_g12522, CBR_g3657, CBR_g11172, CBR_g19877, CBR_g26284, CBR_g35010, CBR_g36446, CBR_g36774, CBR_g45574, CBR_g52147, CBR_g59537
Rhomboid family, and Nonaspanin (TM9SF): CBR_g12522, CBR_g3657, CBR_g11172, CBR_g19877, CBR_g26284, CBR_g36446
Protein desumoylation, and Passive transport by Aquaporins: CBR_g76197, CBR_g173, CBR_g324, CBR_g31692, CBR_g31734, CBR_g38924, CBR_g38985, CBR_g40548, CBR_g41580, CBR_g68734, CBR_g68782, CBR_g72685, CBR_g84866, CBR_g536, CBR_g2689, CBR_g3288, CBR_g4080, CBR_g8024, CBR_g8796, CBR_g12852, CBR_g17164, CBR_g17572, CBR_g17166, CBR_g17607, CBR_g18980, CBR_g19136, CBR_g19690, CBR_g22095, CBR_g22135, CBR_g22840, CBR_g23627, CBR_g23725, CBR_g25914, CBR_g25916, CBR_g26242, CBR_g26346, CBR_g31587, CBR_g34009, CBR_g34054, CBR_g34336, CBR_g34917, CBR_g39121, CBR_g39358, CBR_g39717, CBR_g39830, CBR_g39986, CBR_g41105, CBR_g45868, CBR_g46004, CBR_g46362, CBR_g46631, CBR_g50271, CBR_g51395, CBR_g52679, CBR_g53537, CBR_g55344, CBR_g55783
Protein desumoylation, and Passive transport by Aquaporins: CBR_g173, CBR_g324, CBR_g31692, CBR_g31734, CBR_g38924, CBR_g38985, CBR_g40548, CBR_g41580, CBR_g68734, CBR_g68782, CBR_g72685, CBR_g84866, CBR_g2689, CBR_g3288, CBR_g4080, CBR_g8024, CBR_g8796, CBR_g12852, CBR_g17164, CBR_g17572, CBR_g17166, CBR_g17607, CBR_g18980, CBR_g19136, CBR_g19690, CBR_g22095, CBR_g22840, CBR_g23627, CBR_g23725, CBR_g25914, CBR_g25916, CBR_g26242, CBR_g26346, CBR_g31587, CBR_g34009, CBR_g34336, CBR_g34917, CBR_g39121, CBR_g39358, CBR_g39717, CBR_g39830, CBR_g39986, CBR_g41105, CBR_g45868, CBR_g46004, CBR_g46631, CBR_g50271, CBR_g51395, CBR_g52679, CBR_g53537, CBR_g55344, CBR_g55783
Protein desumoylation, and Passive transport by Aquaporins: CBR_g173, CBR_g324, CBR_g31692, CBR_g38924, CBR_g38985, CBR_g40548, CBR_g41580, CBR_g68734, CBR_g68782, CBR_g72685, CBR_g84866, CBR_g2689, CBR_g3288, CBR_g4080, CBR_g8024, CBR_g8796, CBR_g17164, CBR_g17572, CBR_g17166, CBR_g17607, CBR_g18980, CBR_g19136, CBR_g19690, CBR_g22095, CBR_g22840, CBR_g23627, CBR_g23725, CBR_g25916, CBR_g26242, CBR_g26346, CBR_g31587, CBR_g34009, CBR_g34336, CBR_g39121, CBR_g39358, CBR_g39717, CBR_g39830, CBR_g39986, CBR_g41105, CBR_g46004, CBR_g46631, CBR_g50271, CBR_g51395, CBR_g52679, CBR_g53537, CBR_g55344, CBR_g55783
Protein desumoylation, and Passive transport by Aquaporins: CBR_g173, CBR_g324, CBR_g31692, CBR_g38924, CBR_g38985, CBR_g40548, CBR_g41580, CBR_g68782, CBR_g72685, CBR_g84866, CBR_g2689, CBR_g3288, CBR_g8024, CBR_g8796, CBR_g17164, CBR_g17572, CBR_g17166, CBR_g17607, CBR_g18980, CBR_g19690, CBR_g22095, CBR_g22840, CBR_g23627, CBR_g23725, CBR_g25916, CBR_g26242, CBR_g26346, CBR_g34009, CBR_g34336, CBR_g39121, CBR_g39358, CBR_g39717, CBR_g39830, CBR_g41105, CBR_g46004, CBR_g46631, CBR_g50271, CBR_g51395, CBR_g52679, CBR_g53537, CBR_g55344, CBR_g55783
Protein desumoylation, and Passive transport by Aquaporins: CBR_g173, CBR_g324, CBR_g31692, CBR_g38924, CBR_g38985, CBR_g40548, CBR_g41580, CBR_g68782, CBR_g72685, CBR_g84866, CBR_g3288, CBR_g8024, CBR_g8796, CBR_g17164, CBR_g17572, CBR_g17166, CBR_g17607, CBR_g18980, CBR_g19690, CBR_g22840, CBR_g23627, CBR_g23725, CBR_g26242, CBR_g26346, CBR_g34009, CBR_g34336, CBR_g39121, CBR_g39358, CBR_g39717, CBR_g39830, CBR_g41105, CBR_g46004, CBR_g46631, CBR_g50271, CBR_g51395, CBR_g52679, CBR_g55783
